Organism: Flavobacterium salmonis. Proteins placed by automatic annotation (unreviewed entries).

Sub-pathway: adenosylcobalamin from cob(II)yrinate a,c-diamide
Step 2 of 7: corrinoid adenosyltransferase (EC 2.5.1.17). Genes: FLAT13_02394 (A0A6V6YZA4)
  2 cob(II)yrinate a,c diamide + reduced [electron-transfer flavoprotein] + 2 ATP = 2 adenosylcob(III)yrinate a,c-diamide + 2 triphosphate + oxidized [electron-transfer flavoprotein] + 3 H(+) [RHEA:11528]
  2 cob(II)alamin + reduced [electron-transfer flavoprotein] + 2 ATP = 2 adenosylcob(III)alamin + 2 triphosphate + oxidized [electron-transfer flavoprotein] + 3 H(+) [RHEA:28671]
Step 5 of 7: adenosylcobinamide-phosphate guanylyltransferase (EC 2.7.7.62); adenosylcobinamide kinase (EC 2.7.1.156). Genes: FLAT13_02568 (A0A6V6Z069)
  adenosylcob(III)inamide phosphate + GTP + H(+) = adenosylcob(III)inamide-GDP + diphosphate [RHEA:22712]
  adenosylcob(III)inamide + GTP = adenosylcob(III)inamide phosphate + GDP + H(+) [RHEA:15765]
  adenosylcob(III)inamide + ATP = adenosylcob(III)inamide phosphate + ADP + H(+) [RHEA:15769]
Step 7 of 7: adenosylcobinamide-GDP ribazoletransferase (EC 2.7.8.26). Genes: cobS (FLAT13_02566, A0A6V6Z012)
  alpha-ribazole + adenosylcob(III)inamide-GDP = adenosylcob(III)alamin + GMP + H(+) [RHEA:16049]
  alpha-ribazole 5'-phosphate + adenosylcob(III)inamide-GDP = adenosylcob(III)alamin 5'-phosphate + GMP + H(+) [RHEA:23560]

Pathway: adenosylcobalamin biosynthesis (cofactor biosynthesis) in Flavobacterium salmonis.
